Tricarboxylic acid cycle in Paracidovorax avenae ATCC 19860

Class: Carbohydrate metabolism. Proteins placed by automatic annotation (unreviewed entries).

Sub-pathway: succinate from succinyl-CoA (ligase route)
Step 1 of 1: succinate--CoA ligase (ADP-forming) (EC 6.2.1.5); succinate--CoA ligase (GDP-forming) (EC 6.2.1.4). Genes: sucD (Acav_4622, F0QB07), sucC (Acav_4623, F0QB08)
  succinate + ATP + CoA = succinyl-CoA + ADP + phosphate [RHEA:17661]
  GTP + succinate + CoA = succinyl-CoA + GDP + phosphate [RHEA:22120]

Sub-pathway: fumarate from succinate (eukaryal route)
Step 1 of 1: succinate dehydrogenase (EC 1.3.5.1). Genes: Acav_2940 (F0Q508)
  a quinone + succinate = fumarate + a quinol [RHEA:40523]

Sub-pathway: (S)-malate from fumarate
Step 1 of 1: fumarate hydratase (EC 4.2.1.2). Genes: fumC (Acav_1530, F0Q3S3)
  (S)-malate = fumarate + H2O [RHEA:12460]

Sub-pathway: oxaloacetate from (S)-malate (quinone route)
Step 1 of 1: malate dehydrogenase (quinone) (EC 1.1.5.4). Genes: mqo (Acav_1179, F0QCV8)
  (S)-malate + a quinone = a quinol + oxaloacetate [RHEA:46012]

Sub-pathway: isocitrate from oxaloacetate
Step 1 of 2: citrate synthase (unknown stereospecificity) (EC 2.3.3.16); citrate (Si)-synthase (EC 2.3.3.1). Genes: Acav_2943 (F0Q5N5)
  oxaloacetate + acetyl-CoA + H2O = citrate + CoA + H(+) [RHEA:16845]
Step 1 of 2: citrate synthase (unknown stereospecificity) (EC 2.3.3.16); citrate (Si)-synthase (EC 2.3.3.1); 2-methylcitrate synthase (EC 2.3.3.5). Genes: Acav_2473 (F0QDE0)
  oxaloacetate + acetyl-CoA + H2O = citrate + CoA + H(+) [RHEA:16845]
  propanoyl-CoA + oxaloacetate + H2O = (2S,3S)-2-methylcitrate + CoA + H(+) [RHEA:23780]
Step 2 of 2: aconitate hydratase (EC 4.2.1.3). Genes: Acav_1161 (F0QCU0)
  citrate = D-threo-isocitrate [RHEA:10336]
Step 2 of 2: aconitate hydratase (EC 4.2.1.3); 2-methylisocitrate dehydratase (EC 4.2.1.99). Genes: Acav_2932 (F0Q500)
  citrate = D-threo-isocitrate [RHEA:10336]
  (2S,3R)-3-hydroxybutane-1,2,3-tricarboxylate = 2-methyl-cis-aconitate + H2O [RHEA:17941]

Not placed at a step:
Other members. Genes: Acav_2939 (F0Q507), Acav_2098 (F0Q9U5), Acav_3395 (F0QAQ8), Acav_4695 (F0QBV8)
